Organism: Ceratophyllum demersum
Source: MapMan bin assignment (PLAZA 5.0)

Poly(A) polymerase activity (5):
CDE02G4498, CDE04G3670, CDE05G0018, CDE12G0952, CDE05G2226

Cleavage and Specificity Factor (CPSF) complex (18):
CDE01G0324, CDE01G0414, CDE01G0432, CDE01G0467, CDE01G0478, CDE01G0656, CDE04G1060, CDE04G3459, CDE04G3481, CDE05G1362, CDE06G0059, CDE06G2836, CDE07G1967, CDE11G0106, CDE12G0113, CDE12G0623, CDE12G0823, CDE12G0834

Cleavage Stimulatory Factor (CstF) complex (7):
CDE02G4219, CDE04G2415, CDE06G1062, CDE07G0240, CDE09G0881, CDE10G1159, CDE10G1173

Cleavage Factor I (CF-Im) complex (5):
CDE02G0353, CDE05G1925, CDE06G0517, CDE08G1128, CDE09G0816

Cleavage Factor II (CF-IIm) complex (9):
CDE02G0509, CDE02G0957, CDE04G0248, CDE05G3033, CDE05G3240, CDE11G0074, CDE11G0790, CDE11G0926, CDE11G1229

MapMan bin: RNA processing > RNA 3'-end processing > mRNA polyadenylation
Identifier: 16.3.1
Parent bin: RNA processing > RNA 3'-end processing
Child terms with annotated genes: RNA processing > RNA 3'-end processing > mRNA polyadenylation > poly(A) RNA polymerase activity (5); RNA processing > RNA 3'-end processing > mRNA polyadenylation > Cleavage and Polyadenylation Specificity Factor (CPSF) complex (18); RNA processing > RNA 3'-end processing > mRNA polyadenylation > Cleavage Stimulatory Factor (CstF) complex (7); RNA processing > RNA 3'-end processing > mRNA polyadenylation > Cleavage Factor I (CF-Im) complex (5); RNA processing > RNA 3'-end processing > mRNA polyadenylation > Cleavage Factor II (CF-IIm) complex (9)
